L-proline degradation into L-glutamate in Streptomyces taklimakanensis

Class: Amino-acid degradation. Proteins placed by automatic annotation (unreviewed entries).

Sub-pathway: L-glutamate from L-proline
Step 1 of 2: proline dehydrogenase (EC 1.5.5.2). Genes: F0L17_18880 (A0A6G2BG98)
  L-proline + a quinone = (S)-1-pyrroline-5-carboxylate + a quinol + H(+) [RHEA:23784]
Step 2 of 2: L-glutamate gamma-semialdehyde dehydrogenase (EC 1.2.1.88). Genes: pruA (F0L17_18885, A0A6G2BFT4)
  L-glutamate 5-semialdehyde + NAD(+) + H2O = L-glutamate + NADH + 2 H(+) [RHEA:30235]
